AMP biosynthesis via salvage pathway in Enterococcus phoeniculicola ATCC BAA-412

Class: Purine metabolism. Proteins placed by automatic annotation (unreviewed entries).

Sub-pathway: AMP from ADP
Step 1 of 1: adenylate kinase (EC 2.7.4.3). Genes: adk (UC3_01294, R3TUX8)
  AMP + ATP = 2 ADP [RHEA:12973]

Sub-pathway: AMP from adenine
Step 1 of 1: adenine phosphoribosyltransferase (EC 2.4.2.7). Genes: apt (UC3_00956, R3WWJ3)
  AMP + diphosphate = 5-phospho-alpha-D-ribose 1-diphosphate + adenine [RHEA:16609]
